Organism: Oryza sativa ssp. indica
Source: MapMan bin assignment (PLAZA 5.0)

Genes assigned to this bin (1):
- OsR498G0611904200.01

MapMan bin: Photosynthesis > photophosphorylation > photosystem II > PS-II complex > component PsbZ
Identifier: 1.1.1.2.14
Parent bin: Photosynthesis > photophosphorylation > photosystem II > PS-II complex
